Organism: Volvox reticuliferus. Proteins placed by automatic annotation (unreviewed entries).

Member: peptidylprolyl isomerase (EC 5.2.1.8). Genes: Vretifemale_19840 (A0A8J4CZY3)
  [protein]-peptidylproline (omega=180) = [protein]-peptidylproline (omega=0) [RHEA:16237]
Other members. Genes: Vretifemale_999 (A0A8J4BWW7), Vretifemale_638 (A0A8J4BX72), Vretifemale_1212 (A0A8J4BZV7), Vretifemale_3196 (A0A8J4C1X0), Vretifemale_5288 (A0A8J4C653), Vretifemale_6462 (A0A8J4C8P0), Vretifemale_12470 (A0A8J4CII9), Vretifemale_12804 (A0A8J4CLE5), Vretifemale_15090 (A0A8J4CNU4), Vretifemale_15186 (A0A8J4CQJ9), Vretifemale_16024 (A0A8J4CT02), Vretifemale_16522 (A0A8J4CTX7), Vretifemale_14980 (A0A8J4CU02), Vretifemale_18867 (A0A8J4CXV3), Vretifemale_19774 (A0A8J4CYC7), Vretifemale_19860 (A0A8J4D3X1), Vretifemale_3350 (A0A8J4DD08), Vretifemale_1750 (A0A8J4FCZ9), Vretifemale_1748 (A0A8J4FE47), Vretifemale_1259 (A0A8J4FH05), Vretifemale_13075 (A0A8J4FQ88), Vretifemale_14729 (A0A8J4FQU2), Vretifemale_14849 (A0A8J4FQY9), Vretifemale_14920 (A0A8J4GI77), Vretifemale_76 (A0A8J4GT01), Vretifemale_19831 (A0A8J4GXW6), Vretifemale_5831 (A0A8J4LKS5)

Pathway: protein ubiquitination (protein modification) in Volvox reticuliferus.
